LPS O-antigen biosynthesis in Rodentibacter genomosp. 1

Class: Bacterial outer membrane biogenesis. Proteins placed by automatic annotation (unreviewed entries).

Member: UDP-N-acetylglucosamine--undecaprenyl-phosphate N-acetylglucosaminephosphotransferase (EC 2.7.8.33). Genes: wecA (BKK54_06275, A0A1V3J6Z0)
  di-trans,octa-cis-undecaprenyl phosphate + UDP-N-acetyl-alpha-D-glucosamine = N-acetyl-alpha-D-glucosaminyl-di-trans,octa-cis-undecaprenyl diphosphate + UMP [RHEA:28090]
